Protein translocation > peroxisome > importomer translocation system > receptor monoubiquitination system
Lotus japonicus, MapMan bin assignment (PLAZA 5.0)

Identifier: 23.4.1.3
Parent bin: Protein translocation > peroxisome > importomer translocation system
Child terms with annotated genes: Protein translocation > peroxisome > importomer translocation system > receptor monoubiquitination system > ubiquitin conjugating component Pex4 (1); Protein translocation > peroxisome > importomer translocation system > receptor monoubiquitination system > ubiquitin ligase component Pex12 (1); Protein translocation > peroxisome > importomer translocation system > receptor monoubiquitination system > membrane anchor component Pex22 (2)

Protein translocation > peroxisome > importomer translocation system > receptor monoubiquitination system > ubiquitin conjugating component Pex4 (1):
- Lj1g0000466

Protein translocation > peroxisome > importomer translocation system > receptor monoubiquitination system > ubiquitin ligase component Pex12 (1):
- Lj1g0026343

Protein translocation > peroxisome > importomer translocation system > receptor monoubiquitination system > membrane anchor component Pex22 (2):
- Lj3g0010899
- Lj3g0025447
